Organism: Crinalium epipsammum PCC 9333, genome GCF_000317495.1 (Cyanobacteriota); 1 of 25 orthologous groups of one pathway present.

- TssI, Type VI secretion system spike component VgrG/TssI (COG3501): CRI9333_RS05420 (WP_015202156.1, 267 aa)
Not found in this genome: TssA (COG3515), TssB (COG3516), TssC (COG3517), TssD (COG3157), TssE (COG3518), TssF (COG3519), TssG (COG3520), TssJ (COG3521), TssK (COG3522), TssL (COG3455), TssM (COG3523), TssN (COG6047), TssO (COG6048), Fha1 (COG3456), PAAR (COG4104), TagF (COG3913), TagJ (COG4455), TagO (COG6040), Tai4 (COG6045), Tsi6 (COG6042), Tsi6 (COG6043), TsiV (COG6046), Tae4 (COG6044), VasL (COG6041)

Pathway or system: Type VI secretion system.
